A KEGG organism pathway
Organism: Trichosurus vulpecula (common brushtail) (Eukaryotes > Animals > Mammals > other Metatheria)
Genes are placed on KEGG's reference pathway by orthology. The organism may not use every step.

[Interactions and regulation (reference wiring, genes placed by orthology)]
  CXCL9 group (CXCL9, CXCL11, CXCL12, CXCL13, CXCL16, CXCL14, CX3CL1, CCL5, CCL1, CCL17, CCL19, CCL20, CCL21, CCL22, CCL24, CCL25, CCL26, CCL27, CCL28, 118854661 [CXCL1_2_3], 118853673 [IL8], 118853474 [CXCL10], 118853475 [CXCL10], 118845699 [XCL], 118848424 [XCL], 118858547 [CCL2], 118855829 [CCL3], 118856113 [CCL3], 118857252 [CCL3], 118857485 [CCL3], 118857488 [CCL3], 118858074 [CCL3], 118858347 [CCL3], 118858353 [CCL3], 118858392 [CCL3], 118856617 [CCL4], 118856619 [CCL4], 118856867 [CCL4], 118856868 [CCL4], 118856869 [CCL4], 118856937 [CCL4], 118856996 [CCL4], 118857036 [CCL4], 118857044 [CCL4], 118857076 [CCL4], 118857095 [CCL4], 118857122 [CCL4], 118857486 [CCL4], 118832126 [CCL27]) activates CXCR3 group (CXCR3, CXCR4, CXCR5, CXCR6, XCR1, CX3CR1, CCR6, CCR9, CCR4, CCR7, CCR10, 118847582 [CXCR2], 118848183 [CXCR1], 118851961 [CCR8], 118850631 [CCR5], 118851603 [CCR5], 118852192 [CCR5], 118851438 [CCR1], 118851798 [CCR3]) by binding.
  CXCR3 group activates JAK2/JAK3 and GNAI2/GNAI1/GNAI3.
  CXCR3 group is linked to GNAQ (relation type not given).
  JAK2/JAK3 activates STAT1 group (STAT1, STAT2, STAT3, 118845877 [STAT5B]) by phosphorylation.
  GNAI2/GNAI1/GNAI3 inhibits ADCY1 group (ADCY1, ADCY3, ADCY4, ADCY5, ADCY6, ADCY7, ADCY8, ADCY9, 118838251 [ADCY2]).
  GNAI2/GNAI1/GNAI3 activates LYN group (LYN, HCK, FGR, SRC).
  GNAI2/GNAI1/GNAI3 dissociates from GNB1 group (GNB1, GNB2, GNB5, GNG3, GNG4, GNG5, GNG7, GNG8, GNG10, GNG14, GNG12, GNG13, GNGT1, GNGT2, 118830789 [GNG11]).
  ADCY1 group activates PRKACA/PRKACB/118838058 [PKA] via 3',5'-Cyclic AMP.
  GNB1 group activates PREX1, PIK3CD group (PIK3CD, PIK3CB, PIK3CA, PIK3R2, PIK3R1, 118848204 [PIK3R1_2_3]) and PLCB2 group (PLCB2, PLCB1, PLCB4, PLCB3, PLCG1, PLCG2).
  PIK3CD group indirectly activates HRAS group (HRAS, NRAS, 118851647 [HRAS], 118830561 [KRAS], 118833361 [KRAS]) and PRKCZ.
  PIK3CD group activates AKT2/AKT1/AKT3 and PREX1 via Phosphatidylinositol-3,4,5-trisphosphate.
  PIK3CD group activates ITK.
  PIK3CD group activates PTK2 by phosphorylation.
  PRKCZ activates MAPK3/MAPK1.
  HRAS group activates RAF1/BRAF.
  RAF1/BRAF activates MAP2K1 by phosphorylation.
  MAP2K1 activates MAPK3/MAPK1 by phosphorylation.
  PREX1 activates RAC1 group (RAC1, RAC2, RAC3, 118857595 [RAC1]).
  RAC1 group indirectly activates PAK1.
  AKT2/AKT1/AKT3 acts indirectly on CHUK/IKBKB/IKBKG (phosphorylation).
  AKT2/AKT1/AKT3 inhibits GSK3A/GSK3B and FOXO3 by phosphorylation.
  CHUK/IKBKB/IKBKG phosphorylates NFKBIA/NFKBIB.
  NFKBIA/NFKBIB dissociates from NFKB1/RELA.
  ITK activates VAV1/VAV2/VAV3.
  VAV1/VAV2/VAV3 activates RAC1 group.
  PTK2 activates PXN by phosphorylation.
  PTK2 binds BCAR1.
  BCAR1 binds CRKL/CRK.
  PLCB2 group activates D-myo-Inositol 1,4,5-trisphosphate.
  PLCB2 group activates PRKCB/PRKCD via Diacylglycerol.
  PRKCB/PRKCD indirectly activates NCF1 and PTK2B.
  PTK2B activates the complex of PTK2 + CRKL/CRK + BCAR1 + PXN.
  LYN group activates SHC1 group (SHC1, SHC2, SHC3, SHC4, 118833102 [SHC1], 118844020 [SHC1]) and ITK.
  LYN group activates PIK3CD group, the complex of DOCK2 + ELMO1, PTK2B and PTK2 by phosphorylation.
  LYN group is linked to PIK3CG/PIK3R5 (relation type not given).
  SHC1 group binds GRB2.
  GRB2 binds SOS2/SOS1.
  SOS2/SOS1 indirectly activates HRAS group.
  PIK3CG/PIK3R5 is linked to Phosphatidylinositol-3,4,5-trisphosphate (relation type not given).
  PIK3CG/PIK3R5 is linked to ITK, PTK2, HRAS group and PRKCZ (relation type not given).
  The complex of DOCK2 + ELMO1 activates RAC1 group.
  PTK2B binds PXN and CRKL/CRK.
  GNAQ is linked to PLCB2 group (relation type not given).
  GRK7 group (GRK7, GRK1, GRK3, GRK2, GRK5, GRK6, GRK4) phosphorylates CXCR3 group.
  TIAM1 activates RAC1 group.
  ARRB1/ARRB2 binds CXCR3 group.
  Diacylglycerol indirectly activates RASGRP2.
  RASGRP2 activates RAP1A/RAP1B/118847569 [RAP1B].
  Calcium cation indirectly activates RASGRP2.
  Calcium cation activates PRKCB/PRKCD.

[Genes]
  GRK7 (118848349): rhodopsin kinase [K00909; EC 2.7.11.14]
  GRK1 (118849021): rhodopsin kinase [K00909; EC 2.7.11.14]
  GRK3 (118846619): beta-adrenergic-receptor kinase [K00910; EC 2.7.11.15]
  GRK2 (118853446): beta-adrenergic-receptor kinase [K00910; EC 2.7.11.15]
  PIK3CD (118835812): phosphatidylinositol-4,5-bisphosphate 3-kinase catalytic subunit alpha/beta/delta [K00922; EC 2.7.1.153]
  PIK3CB (118838362): phosphatidylinositol-4,5-bisphosphate 3-kinase catalytic subunit alpha/beta/delta [K00922; EC 2.7.1.153]
  PIK3CA (118845776): phosphatidylinositol-4,5-bisphosphate 3-kinase catalytic subunit alpha/beta/delta [K00922; EC 2.7.1.153]
  PLCG1 (118840765): phosphatidylinositol phospholipase C, gamma-1 [K01116; EC 3.1.4.11]
  BAD (118852834): Bcl-2-antagonist of cell death [K02158]
  NFKB1 (118853637): nuclear factor NF-kappa-B p105 subunit [K02580]
  NFKBIB (118838192): NF-kappa-B inhibitor beta [K02581]
  PIK3R2 (118829571): phosphoinositide-3-kinase regulatory subunit alpha/beta/delta [K02649]
  118848204: phosphoinositide-3-kinase regulatory subunit alpha/beta/delta [K02649]
  PIK3R1 (118852707): phosphoinositide-3-kinase regulatory subunit alpha/beta/delta [K02649]
  118851647: GTPase HRas [K02833]
  HRAS (118853447): GTPase HRas [K02833]
  GSK3B (118838833): glycogen synthase kinase 3 beta [K03083; EC 2.7.11.26]
  SOS2 (118841826): son of sevenless [K03099]
  SOS1 (118842597): son of sevenless [K03099]
  118848183: C-X-C chemokine receptor type 1 [K04175]
  118851438: C-C chemokine receptor type 1 [K04176]
  118851798: C-C chemokine receptor type 3 [K04178]
  CCR4 (118849784): C-C chemokine receptor type 4 [K04179]
  118850631: C-C chemokine receptor type 5 [K04180]
  118851603: C-C chemokine receptor type 5 [K04180]
  118852192: C-C chemokine receptor type 5 [K04180]
  CCR6 (118857374): C-C chemokine receptor type 6 [K04181]
  CCR7 (118847948): C-C chemokine receptor type 7 [K04182]
  118851961: C-C chemokine receptor type 8 [K04183]
  CCR9 (118852012): C-C chemokine receptor type 9 [K04184]
  CCR10 (118848565): C-C chemokine receptor type 10 [K04185]
  CXCR3 (118832842): C-X-C chemokine receptor type 3 [K04188]
  CXCR4 (118838096): C-X-C chemokine receptor type 4 [K04189]
  CXCR5 (118839895): C-X-C chemokine receptor type 5 isoform X1 [K04190]
  CXCR6 (118852302): C-X-C chemokine receptor type 6 [K04191]
  CX3CR1 (118851899): CX3C chemokine receptor 1 [K04192]
  XCR1 (118850852): chemokine XC receptor 1 [K04193]
  PARD3 (118851823): (RefSeq) partitioning defective 3 homolog isoform X1 [K04237]
  118838058: protein kinase A [K04345; EC 2.7.11.11]
  PRKACA (118847966): protein kinase A [K04345; EC 2.7.11.11]
  PRKACB (118848983): protein kinase A [K04345; EC 2.7.11.11]
  GNG14 (118834695): guanine nucleotide-binding protein G(I)/G(S)/G(O) subunit gamma-12 [K04347]
  GNG12 (118846226): guanine nucleotide-binding protein G(I)/G(S)/G(O) subunit gamma-12 [K04347]
  RAP1A (118857384): Ras-related protein Rap-1A [K04353]
  GRB2 (118847493): growth factor receptor-bound protein 2 [K04364]
  BRAF (118851882): B-Raf proto-oncogene serine/threonine-protein kinase [K04365; EC 2.7.11.1]
  RAF1 (118831413): RAF proto-oncogene serine/threonine-protein kinase [K04366; EC 2.7.11.1]
  MAP2K1 (118829086): mitogen-activated protein kinase kinase 1 [K04368; EC 2.7.12.2]
  MAPK3 (118830980): mitogen-activated protein kinase 1/3 [K04371; EC 2.7.11.24]
  MAPK1 (118847476): mitogen-activated protein kinase 1/3 [K04371; EC 2.7.11.24]
  RAC1 (118834000): Ras-related C3 botulinum toxin substrate 1 [K04392]
  118857595: Ras-related C3 botulinum toxin substrate 1 [K04392]
  PAK1 (118838343): p21-activated kinase 1 [K04409; EC 2.7.11.1]
  CRKL (118849697): C-crk adapter molecule crk [K04438]
  CRK (118856613): C-crk adapter molecule crk [K04438]
  ARRB1 (118839522): beta-arrestin [K04439]
  ARRB2 (118858429): beta-arrestin [K04439]
  JAK2 (118832282): Janus kinase 2 [K04447; EC 2.7.10.2]
  AKT2 (118838525): RAC serine/threonine-protein kinase [K04456; EC 2.7.11.1]
  AKT1 (118843286): RAC serine/threonine-protein kinase [K04456; EC 2.7.11.1]
  AKT3 (118846414): RAC serine/threonine-protein kinase [K04456; EC 2.7.11.1]
  CHUK (118828849): inhibitor of nuclear factor kappa-B kinase subunit alpha [K04467; EC 2.7.11.10]
  ROCK1 (118847424): Rho-associated protein kinase 1 [K04514; EC 2.7.11.39]
  GNB1 (118837923): guanine nucleotide-binding protein G(I)/G(S)/G(T) subunit beta-1 [K04536]
  GNB2 (118856302): guanine nucleotide-binding protein G(I)/G(S)/G(T) subunit beta-2 [K04537]
  GNB5 (118829064): guanine nucleotide-binding protein subunit beta-5 [K04539]
  GNG3 (118854080): guanine nucleotide-binding protein G(I)/G(S)/G(O) subunit gamma-3 [K04540]
  GNG4 (118847895): guanine nucleotide-binding protein G(I)/G(S)/G(O) subunit gamma-4 [K04541]
  GNG5 (118845527): guanine nucleotide-binding protein G(I)/G(S)/G(O) subunit gamma-5 [K04542]
  GNG7 (118847784): guanine nucleotide-binding protein G(I)/G(S)/G(O) subunit gamma-7 [K04543]
  GNG8 (118835413): guanine nucleotide-binding protein G(I)/G(S)/G(O) subunit gamma-8 [K04544]
  GNG10 (118834311): guanine nucleotide-binding protein G(I)/G(S)/G(O) subunit gamma-10 [K04545]
  118830789: guanine nucleotide-binding protein G(I)/G(S)/G(O) subunit gamma-11 [K04546]
  GNG13 (118830633): guanine nucleotide-binding protein G(I)/G(S)/G(O) subunit gamma-13 [K04547]
  GNGT1 (118831635): guanine nucleotide-binding protein G(T) subunit gamma-T1 [K04548]
  GNGT2 (118845915): guanine nucleotide-binding protein G(I)/G(S)/G(O) subunit gamma-T2 [K04549]
  GNAI2 (118831208): guanine nucleotide-binding protein G(i) subunit alpha [K04630]
  GNAI1 (118851481): guanine nucleotide-binding protein G(i) subunit alpha [K04630]
  GNAI3 (118856281): guanine nucleotide-binding protein G(i) subunit alpha [K04630]
  GNAQ (118831200): guanine nucleotide-binding protein G(q) subunit alpha [K04634]
  STAT3 (118846384): signal transducer and activator of transcription 3 [K04692]
  NFKBIA (118843820): NF-kappa-B inhibitor alpha [K04734]
  RELA (118853831): transcription factor p65 [K04735]
  118847582: C-X-C chemokine receptor type 2 [K05050]
  118855829: C-C motif chemokine 3 [K05408]
  118856113: C-C motif chemokine 3 [K05408]
  118857252: C-C motif chemokine 3 [K05408]
  118857485: C-C motif chemokine 3 [K05408]
  118857488: C-C motif chemokine 3 [K05408]
  118858074: C-C motif chemokine 3 [K05408]
  118858347: C-C motif chemokine 3 [K05408]
  118858353: C-C motif chemokine 3 [K05408]
  118858392: C-C motif chemokine 3 [K05408]
  CXCL9 (118853629): C-X-C motif chemokine 9 [K05416]
  118854661: C-X-C motif chemokine 1/2/3 [K05505]
  118845699: C motif chemokine [K05507]
  118848424: C motif chemokine [K05507]
  CX3CL1 (118844748): fractalkine [K05508]
  CCL19 (118831844): C-C motif chemokine 19 [K05512]
  CCL28 (118842612): C-C motif chemokine 28 [K05513]
  SRC (118841931): tyrosine-protein kinase Src [K05704; EC 2.7.10.2]
  PTK2 (118833692): (RefSeq) focal adhesion kinase 1 isoform X1 [K05725; EC 2.7.10.2]
  BCAR1 (118843761): breast cancer anti-estrogen resistance 1 [K05726]
  VAV1 (118834471): guanine nucleotide exchange factor VAV [K05730]
  VAV2 (118843174): guanine nucleotide exchange factor VAV [K05730]
  VAV3 (118857538): guanine nucleotide exchange factor VAV [K05730]
  TIAM1 (118838352): T-lymphoma invasion and metastasis-inducing protein 1 [K05731]
  PXN (118854894): paxillin [K05760]
  LYN (118847621): tyrosine-protein kinase Lyn [K05854; EC 2.7.10.2]
  PLCB2 (118828622): phosphatidylinositol phospholipase C, beta [K05858; EC 3.1.4.11]
  PLCB1 (118841591): phosphatidylinositol phospholipase C, beta [K05858; EC 3.1.4.11]
  PLCB4 (118843823): phosphatidylinositol phospholipase C, beta [K05858; EC 3.1.4.11]
  PLCB3 (118853803): phosphatidylinositol phospholipase C, beta [K05858; EC 3.1.4.11]
  PLCG2 (118843532): phosphatidylinositol phospholipase C, gamma-2 [K05859; EC 3.1.4.11]
  PTK2B (118843207): focal adhesion kinase 2 [K05871; EC 2.7.10.2]
  PRKCD (118831538): novel protein kinase C delta type [K06068; EC 2.7.11.13]
  118833102: SHC-transforming protein 1-like [K06279]
  118844020: LOW QUALITY PROTEIN: SHC-transforming protein 1-like [K06279]
  SHC1 (118846389): SHC-transforming protein 1 isoform X1 [K06279]
  IKBKB (118843636): inhibitor of nuclear factor kappa-B kinase subunit beta [K07209; EC 2.7.11.10]
  IKBKG (118833128): inhibitor of nuclear factor kappa-B kinase subunit gamma [K07210]
  ITK (118845003): IL2-inducible T-cell kinase [K07363; EC 2.7.10.2]
  118830561: GTPase HRas-like [K07827]
  118833361: ras-like protein [K07827]
  NRAS (118856865): GTPase NRas [K07828]
  118847569: Ras-related protein Rap-1B [K07836]
  RAP1B (118850626): Ras-related protein Rap-1B [K07836]
  RAC2 (118850340): Ras-related C3 botulinum toxin substrate 2 [K07860]
  RAC3 (118846319): Ras-related C3 botulinum toxin substrate 3 [K07861]
  NCF1 (118856907): neutrophil cytosolic factor 1 [K08011]
  ADCY1 (118831094): adenylate cyclase type 1 [K08041; EC 4.6.1.1]
  118838251: adenylate cyclase 2 [K08042; EC 4.6.1.1]
  ADCY3 (118841840): adenylate cyclase type 3 [K08043; EC 4.6.1.1]
  ADCY4 (118830153): adenylate cyclase type 4 [K08044; EC 4.6.1.1]
  ADCY5 (118837516): adenylate cyclase type 5 [K08045; EC 4.6.1.1]
  ADCY6 (118850104): adenylate cyclase type 6 isoform X1 [K08046; EC 4.6.1.1]
  ADCY7 (118844654): adenylate cyclase type 7 [K08047; EC 4.6.1.1]
  ADCY8 (118854947): adenylate cyclase type 8 [K08048; EC 4.6.1.1]
  ADCY9 (118830945): adenylate cyclase type 9 isoform X1 [K08049; EC 4.6.1.1]
  GRK5 (118828281): G protein-coupled receptor kinase [K08291; EC 2.7.11.16]
  GRK6 (118844092): G protein-coupled receptor kinase [K08291; EC 2.7.11.16]
  GRK4 (118855410): G protein-coupled receptor kinase [K08291; EC 2.7.11.16]
  GSK3A (118839066): glycogen synthase kinase 3 alpha [K08822; EC 2.7.11.26]
  FGR (118839910): tyrosine-protein kinase Fgr [K08891; EC 2.7.10.2]
  HCK (118843648): hemopoietic cell kinase [K08893; EC 2.7.10.2]
  FOXO3 (118856334): forkhead box protein O3 [K09408]
  118853673: interleukin 8 [K10030]
  CXCL12 (118828717): stromal cell-derived factor 1 [K10031]
  CXCL13 (118854187): C-X-C motif chemokine 13 [K10032]
  CXCL14 (118843408): C-X-C motif chemokine 14 [K10033]
  CXCL16 (118856031): C-X-C motif chemokine 16 [K10035]
  JAK3 (118834665): Janus kinase 3 [K11218; EC 2.7.10.2]
  STAT1 (118836098): signal transducer and activator of transcription 1 [K11220]
  STAT2 (118849960): signal transducer and activator of transcription 2 [K11221]
  118845877: signal transducer and activator of transcription 5B [K11224]
  RASGRP2 (118853027): RAS guanyl-releasing protein 2 [K12361]
  PREX1 (118841604): phosphatidylinositol-3,4,5-trisphosphate-dependent Rac exchanger 1 protein [K12365]
  ELMO1 (118831026): engulfment and cell motility protein 1 [K12366]
  DOCK2 (118841783): dedicator of cytokinesis protein 2 [K12367]
  CCL5 (118857347): C-C motif chemokine 5 [K12499]
  118853474: C-X-C motif chemokine 10 [K12671]
  118853475: C-X-C motif chemokine 10 [K12671]
  CXCL11 (118853473): C-X-C motif chemokine 11 [K12672]
  118856617: C-C motif chemokine 4 [K12964]
  118856619: C-C motif chemokine 4 [K12964]
  118856867: C-C motif chemokine 4 [K12964]
  118856868: C-C motif chemokine 4 [K12964]
  118856869: C-C motif chemokine 4 [K12964]
  118856937: C-C motif chemokine 4 [K12964]
  118856996: C-C motif chemokine 4 [K12964]
  118857036: C-C motif chemokine 4 [K12964]
  118857044: C-C motif chemokine 4 [K12964]
  118857076: C-C motif chemokine 4 [K12964]
  118857095: C-C motif chemokine 4 [K12964]
  118857122: C-C motif chemokine 4 [K12964]
  118857486: C-C motif chemokine 4 [K12964]
  CCL25 (118842538): C-C motif chemokine 25 [K13072]
  118858547: C-C motif chemokine 2 [K14624]
  CCL20 (118848333): C-C motif chemokine 20 [K14625]
  CCL21 (118831823): C-C motif chemokine 21 [K16062]
  CCL1 (118856023): C-C motif chemokine 1 [K16595]
  CCL27 (118831166): C-C motif chemokine 27 [K16598]
  118832126: C-C motif chemokine 27 [K16598]
  ROCK2 (118842885): Rho-associated protein kinase 2 [K17388; EC 2.7.11.39]
  SHC2 (118858308): SHC-transforming protein 2 [K17447]
  SHC3 (118834894): SHC-transforming protein 3 [K17448]
  SHC4 (118828960): SHC-transforming protein 4 [K17449]
  PRKCZ (118837708): atypical protein kinase C zeta type [K18952; EC 2.7.11.13]
  PRKCB (118831716): classical protein kinase C beta type [K19662; EC 2.7.11.13]
  CCL17 (118842272): C-C motif chemokine 17 [K21083]
  CCL22 (118840862): C-C motif chemokine 22 isoform X1 [K21095]
  CCL26 (118856369): C-C motif chemokine 26 [K21096]
  CCL24 (118857263): C-C motif chemokine 24 [K21097]
  PIK3CG (118849662): phosphatidylinositol-4,5-bisphosphate 3-kinase catalytic subunit gamma [K21289; EC 2.7.1.153]
  PIK3R5 (118858757): phosphoinositide-3-kinase regulatory subunit 5/6 [K21290]

The pathway described above: Chemokine signaling pathway - Trichosurus vulpecula (common brushtail)
KEGG pathway tvp04062
Class: Organismal Systems > Immune system
